Fatty acid beta-oxidation in Diaphorobacter ruginosibacter

Class: Lipid metabolism. Proteins placed by automatic annotation (unreviewed entries).

Member: 3-hydroxyacyl-CoA dehydrogenase (EC 1.1.1.35). Genes: H9K76_12760 (A0A7G9RIV7), H9K76_15640 (A0A7G9RK84), H9K76_02945 (A0A7G9RQI1), H9K76_07940 (A0A7G9RT10)
  a (3S)-3-hydroxyacyl-CoA + NAD(+) = a 3-oxoacyl-CoA + NADH + H(+) [RHEA:22432]
